# Oxidative phosphorylation - Corynebacterium stationis
KEGG pathway csta00190
Organism: Corynebacterium stationis (Prokaryotes > Bacteria > Actinomycetota > Corynebacterium)
Genes are placed on KEGG's reference pathway by orthology. The organism may not use every step.
Class: Metabolism > Energy metabolism

Reactions
- Succinate + Quinone => Fumarate + Hydroquinone. Quinone + Succinate <=> Hydroquinone + Fumarate (R02164, EC 1.3.5.1). Catalysed by succinate dehydrogenase flavoprotein subunit: sdhA (CSTAT_01815); succinate dehydrogenase iron-sulfur subunit: CSTAT_01820; succinate dehydrogenase cytochrome b subunit: CSTAT_01810.

Other genes on the map
- CSTAT_06420: NADH dehydrogenase [K03885; EC 1.6.5.9]
- CSTAT_04690: menaquinol-cytochrome C reductase [K03890; EC 7.1.1.8]
- CSTAT_04695: menaquinol-cytochrome C reductase [K03891; EC 7.1.1.8]
- CSTAT_04685: cytochrome C [K03889; EC 7.1.1.8]
- CSTAT_06765: protoheme IX farnesyltransferase [K02257; EC 2.5.1.141]
- CSTAT_04675: cytochrome C oxidase [K27109; EC 7.1.1.9]
- CSTAT_04680: cytochrome B [K02276; EC 7.1.1.9]
- CSTAT_10780: cytochrome C oxidase subunit I [K02274; EC 7.1.1.9]
- CSTAT_04670: cytochrome B [K02275; EC 7.1.1.9]
- CSTAT_06755: cytochrome B561 [K02259; EC 1.17.99.9]
- CSTAT_00250: cytochrome BD ubiquinol oxidase subunit I [K00425; EC 7.1.1.7]
- CSTAT_00255: cytochrome C oxidase assembly protein [K00426; EC 7.1.1.7]
- CSTAT_07910: ATP synthase F0F1 subunit alpha [K02111; EC 7.1.2.2, 7.2.2.1]
- CSTAT_07900: ATP F0F1 synthase subunit beta [K02112; EC 7.1.2.2, 7.2.2.1]
- CSTAT_07905: ATP synthase F0F1 subunit gamma [K02115]
- CSTAT_07915: ATP F0F1 synthase subunit delta [K02113]
- CSTAT_07895: ATP synthase F0F1 subunit epsilon [K02114]
- CSTAT_07930: ATP synthase F0F1 subunit A [K02108]
- CSTAT_07920: ATP synthase F0F1 subunit B [K02109]
- CSTAT_07925: ATP F0F1 synthase subunit C [K02110]
- CSTAT_11505: inorganic pyrophosphatase [K01507; EC 3.6.1.1]
- CSTAT_11545: polyphosphate kinase [K22468; EC 2.7.4.34]

Modules complete in this genome
- Cytochrome bc1 complex respiratory unit (M00151)
- Cytochrome c oxidase, prokaryotes (M00155)
- F-type ATPase, prokaryotes and chloroplasts (M00157)
